Fatty acid biosynthesis - Borrelia parkeri
KEGG pathway bpak00061
Organism: Borrelia parkeri (Prokaryotes > Bacteria > Spirochaetota > Borrelia)
Projected from a reference pathway through KEGG orthologs, so not all of it need apply to this organism.
Class: Metabolism > Lipid metabolism

Reactions
  Hexadecanoic acid => Palmitoyl-CoA. ATP + Hexadecanoic acid + CoA <=> AMP + Palmitoyl-CoA + Diphosphate (R01280, EC 6.2.1.3). Catalysed by long-chain-fatty-acid---CoA ligase: X966_00680, X966_02995.
  Long-chain fatty acid => Long-chain acyl-CoA. ATP + Long-chain fatty acid + CoA <=> AMP + Diphosphate + Long-chain acyl-CoA (R00390, EC 6.2.1.3). Catalysed by long-chain-fatty-acid---CoA ligase: X966_00680, X966_02995.

Other genes on the map
  acpP (X966_03585): acyl carrier protein [K02078]

Modules complete in this genome
  beta-Oxidation, acyl-CoA synthesis (M00086)
